L-cysteine biosynthesis in Anaerobutyricum hallii

Class: Amino-acid biosynthesis. Proteins placed by automatic annotation (unreviewed entries).

Sub-pathway: L-cysteine from L-serine
Step 2 of 2: cysteine synthase (EC 2.5.1.47). Genes: EHLA_1703 (A0A285PT69), EHLA_0505 (A0A285PTX6), cysK (DW833_14490, A0A414B240), cysK (DW833_03170, A0A414B7T9)
  O-acetyl-L-serine + hydrogen sulfide = L-cysteine + acetate [RHEA:14829]
